Amino acid metabolism > biosynthesis > glutamate family > histidine
Calamus simplicifolius, MapMan bin assignment (PLAZA 5.0)

Identifier: 4.1.1.2
Parent bin: Amino acid metabolism > biosynthesis > glutamate family
Child terms with annotated genes: Amino acid metabolism > biosynthesis > glutamate family > histidine > ribose-phosphate diphosphokinase (2); Amino acid metabolism > biosynthesis > glutamate family > histidine > ATP phosphoribosyl transferase (2); Amino acid metabolism > biosynthesis > glutamate family > histidine > phosphoribosyl-formimino-AICAR-phosphate isomerase (1); Amino acid metabolism > biosynthesis > glutamate family > histidine > imidazoleglycerol-phosphate synthase (1); Amino acid metabolism > biosynthesis > glutamate family > histidine > imidazoleglycerol-phosphate dehydratase (2); Amino acid metabolism > biosynthesis > glutamate family > histidine > histidinol-phosphate aminotransferase (1); Amino acid metabolism > biosynthesis > glutamate family > histidine > histidinol dehydrogenase (2)

Amino acid metabolism > biosynthesis > glutamate family > histidine > ribose-phosphate diphosphokinase (2):
CALSI_Maker00008549, CALSI_Maker00042239

Amino acid metabolism > biosynthesis > glutamate family > histidine > ATP phosphoribosyl transferase (2):
CALSI_Maker00005165, CALSI_Maker00010538

Amino acid metabolism > biosynthesis > glutamate family > histidine > phosphoribosyl-formimino-AICAR-phosphate isomerase (1):
CALSI_Maker00046685

Amino acid metabolism > biosynthesis > glutamate family > histidine > imidazoleglycerol-phosphate synthase (1):
CALSI_Maker00045356

Amino acid metabolism > biosynthesis > glutamate family > histidine > imidazoleglycerol-phosphate dehydratase (2):
CALSI_Maker00017294, CALSI_Maker00015620

Amino acid metabolism > biosynthesis > glutamate family > histidine > histidinol-phosphate aminotransferase (1):
CALSI_Maker00037059

Amino acid metabolism > biosynthesis > glutamate family > histidine > histidinol dehydrogenase (2):
CALSI_Maker00021350, CALSI_Maker00022112
